A KEGG organism pathway
Organism: Staphylococcus hsinchuensis (Prokaryotes > Bacteria > Bacilli > Staphylococcus)
Genes are placed on KEGG's reference pathway by orthology. The organism may not use every step.
Only part of this genome's gene assignments is listed here.

Genes:
pfkA (QQM35_09610): 6-phosphofructokinase 1 [K00850; EC 2.7.1.11]
pnp (QQM35_07665): polyribonucleotide nucleotidyltransferase [K00962; EC 2.7.7.8]
eno (QQM35_05550): enolase 1/2/3 [K01689; EC 4.2.1.11]
rho (QQM35_00285): transcription termination factor Rho [K03628]
hfq (QQM35_07815): host factor-I protein [K03666]
dnaK (QQM35_09030): molecular chaperone DnaK [K04043]
groL (QQM35_10835): chaperonin GroEL [K04077; EC 5.6.1.7]
rnr (QQM35_05570): ribonuclease R [K12573; EC 3.1.13.1]
rny (QQM35_07725): ribonucrease Y [K18682; EC 3.1.-.-]

Name of this pathway: RNA degradation - Staphylococcus hsinchuensis
KEGG pathway shsi03018
Class: Genetic Information Processing > Folding, sorting and degradation
